Glycolysis in Tepidanaerobacter acetatoxydans Re1

Genome GCF_000213235.1 (Clostridia); 11 of 18 orthologous groups present.

- Hxk, Hexokinase (COG5026; EC 2.7.1.1): TEPRE1_RS07830 (WP_013778630.1, 436 aa)
  a D-hexose + ATP = a D-hexose 6-phosphate + ADP + H(+)
- Pgi, Glucose-6-phosphate isomerase (COG0166; EC 5.3.1.9): TEPRE1_RS03525 (WP_013777801.1, 351 aa), TEPRE1_RS03795 (WP_013777855.1, 357 aa)
  alpha-D-glucose 6-phosphate = beta-D-fructose 6-phosphate
- PfkA, 6-phosphofructokinase, ATP- or PPi-dependent (COG0205; EC 2.7.1.11;EC 2.7.1.90): TEPRE1_RS02390 (WP_013777599.1, 394 aa), TEPRE1_RS03620 (WP_013777820.1, 319 aa), TEPRE1_RS11015 (WP_013779250.1, 393 aa)
  beta-D-fructose 6-phosphate + ATP = beta-D-fructose 1,6-bisphosphate + ADP + H(+); beta-D-fructose 6-phosphate + diphosphate = beta-D-fructose 1,6-bisphosphate + phosphate + H(+)
- RbsK, 6-phosphofructokinase, ribokinase family (COG0524; EC 2.7.1.11): TEPRE1_RS08980 (WP_013778854.1, 313 aa), TEPRE1_RS09145 (WP_013778887.1, 341 aa)
  beta-D-fructose 6-phosphate + ATP = beta-D-fructose 1,6-bisphosphate + ADP + H(+)
- Fba, Fructose bisphosphate aldolase, class II (COG0191; EC 4.1.2.13): TEPRE1_RS01350 (WP_013777397.1, 277 aa), TEPRE1_RS03790 (WP_013777854.1, 281 aa), TEPRE1_RS08410 (WP_013778740.1, 309 aa), TEPRE1_RS10665 (WP_013779187.1, 279 aa), TEPRE1_RS12700 (WP_013779560.1, 280 aa)
  beta-D-fructose 1,6-bisphosphate = D-glyceraldehyde 3-phosphate + dihydroxyacetone phosphate
- TpiA, Triosephosphate isomerase (COG0149; EC 5.3.1.1): TEPRE1_RS11055 (WP_013779258.1, 267 aa), TEPRE1_RS14065 (WP_013779024.1, 251 aa)
  D-glyceraldehyde 3-phosphate = dihydroxyacetone phosphate
- GapA, Glyceraldehyde-3-phosphate dehydrogenase (COG0057; EC 1.2.1.12): TEPRE1_RS09855 (WP_013779027.1, 337 aa)
  D-glyceraldehyde 3-phosphate + phosphate + NAD(+) = (2R)-3-phospho-glyceroyl phosphate + NADH + H(+)
- Pgk, 3-phosphoglycerate kinase (COG0126; EC 2.7.2.3): TEPRE1_RS14070 (WP_280512999.1, 395 aa)
  (2R)-3-phosphoglycerate + ATP = (2R)-3-phospho-glyceroyl phosphate + ADP
- GpmI, Phosphoglycerate mutase, BPG-independent (COG0696; EC 5.4.2.12): TEPRE1_RS09835 (WP_013779023.1, 511 aa)
  (2R)-2-phosphoglycerate = (2R)-3-phosphoglycerate
- Eno, Enolase (COG0148; EC 4.2.1.11): TEPRE1_RS09830 (WP_013779022.1, 428 aa)
  (2R)-2-phosphoglycerate = phosphoenolpyruvate + H2O
- PykF, Pyruvate kinase (COG0469; EC 2.7.1.40): TEPRE1_RS03625 (WP_013777821.1, 479 aa)
  pyruvate + ATP = phosphoenolpyruvate + ADP + H(+)
Not found in this genome: Glk (COG0837), OxdD (COG2140), Pfk2 (COG4809), Fba1 (COG3588), FbaB (COG1830), GpmA (COG0588), ApgM (COG3635)
